A KEGG organism pathway
Organism: Siminovitchia fortis (Prokaryotes > Bacteria > Bacilli > Siminovitchia)
Genes are placed on KEGG's reference pathway by orthology. The organism may not use every step.

## Reaction sequence 1
1. Acetyl-CoA + Oxaloacetate <=> Citrate. Citrate + CoA <=> Acetyl-CoA + H2O + Oxaloacetate (R00351, EC 2.3.3.5). Catalysed by 2-methylcitrate synthase: citZ (QNH23_02830).
2. Citrate <=> cis-Aconitate. Citrate <=> cis-Aconitate + H2O (R01325, EC 4.2.1.3). Catalysed by aconitate hydratase A / 2-methylisocitrate dehydratase: QNH23_04295, acnA (QNH23_07240).
3. cis-Aconitate <=> Isocitrate. Isocitrate <=> cis-Aconitate + H2O (R01900, EC 4.2.1.3). Catalysed by aconitate hydratase A / 2-methylisocitrate dehydratase: QNH23_04295, acnA.
4. Isocitrate => Glyoxylate. Isocitrate <=> Succinate + Glyoxylate (R00479, EC 4.1.3.1). Catalysed by isocitrate/methylisocitrate lyase: aceA (QNH23_09950).
5. Acetyl-CoA + Glyoxylate <=> (S)-Malate. (S)-Malate + CoA <=> Acetyl-CoA + H2O + Glyoxylate (R00472, EC 2.3.3.9). Catalysed by malate synthase: QNH23_09960.
6. (S)-Malate <=> Oxaloacetate. (S)-Malate + NAD+ <=> Oxaloacetate + NADH + H+ (R00342, EC 1.1.1.37). Catalysed by malate dehydrogenase: mdh (QNH23_02840).

## Reaction sequence 2
1. Propanoyl-CoA => (S)-Methylmalonyl-CoA. ATP + Propanoyl-CoA + HCO3- <=> ADP + Orthophosphate + (S)-Methylmalonyl-CoA (R01859, EC 6.4.1.3). Catalysed by propionyl-CoA carboxylase beta subunit: QNH23_05325.
2. (S)-Methylmalonyl-CoA => (R)-Methylmalonyl-CoA. (R)-Methylmalonyl-CoA <=> (S)-Methylmalonyl-CoA (R02765, EC 5.1.99.1). Catalysed by methylmalonyl-CoA/ethylmalonyl-CoA epimerase: mce (QNH23_05320).
3. (R)-Methylmalonyl-CoA <=> Succinyl-CoA (R00833, EC 5.4.99.2). Catalysed by methylmalonyl-CoA mutase: QNH23_05290, scpA (QNH23_05295).

## Further reactions
  Acetyl-CoA => Acetoacetyl-CoA. 2 Acetyl-CoA <=> CoA + Acetoacetyl-CoA (R00238, EC 2.3.1.9). Catalysed by acetyl-CoA C-acetyltransferase: QNH23_05410, QNH23_13905, QNH23_17715.
  (2S)-Ethylmalonyl-CoA <=> (2R)-Ethylmalonyl-CoA (R09979, EC 5.1.99.1). Catalysed by methylmalonyl-CoA/ethylmalonyl-CoA epimerase: mce.
  2-Phosphoglycolate => Glycolate. 2-Phosphoglycolate + H2O <=> Glycolate + Orthophosphate (R01334, EC 3.1.3.18). Catalysed by phosphoglycolate phosphatase: QNH23_13970.
  Glycolate + Oxygen <=> Glyoxylate + Hydrogen peroxide (R00475, EC 1.1.3.15). Catalysed by glycolate dehydrogenase FAD-linked subunit: QNH23_00275, QNH23_09065; glycolate dehydrogenase FAD-binding subunit: QNH23_09075; glycolate dehydrogenase iron-sulfur subunit: QNH23_00280, QNH23_09070.
  Hydrogen peroxide => Oxygen. 2 Hydrogen peroxide <=> Oxygen + 2 H2O (R00009, EC 1.11.1.6). Catalysed by catalase: QNH23_07555, katA (QNH23_17265).
  Glycine => L-Serine. 5,10-Methylenetetrahydrofolate + Glycine + H2O <=> Tetrahydrofolate + L-Serine (R00945, EC 2.1.2.1). Catalysed by glycine hydroxymethyltransferase: glyA (QNH23_02030), glyA (QNH23_17850).
  Hydroxypyruvate => D-Glycerate. D-Glycerate + NAD+ <=> Hydroxypyruvate + NADH + H+ (R01388, EC 1.1.1.26, 1.1.1.81). Catalysed by glyoxylate reductase: QNH23_02370; glyoxylate/hydroxypyruvate/2-ketogluconate reductase: QNH23_11025, QNH23_14030.
  Hydroxypyruvate => D-Glycerate. D-Glycerate + NADP+ <=> Hydroxypyruvate + NADPH + H+ (R01392, EC 1.1.1.79, 1.1.1.81). Catalysed by glyoxylate/hydroxypyruvate/2-ketogluconate reductase: QNH23_11025, QNH23_14030.
  Glycine => Ammonia. Glycine + Tetrahydrofolate + NAD+ <=> 5,10-Methylenetetrahydrofolate + Ammonia + CO2 + NADH + H+ (R01221, EC 1.4.1.27). Catalysed by glycine cleavage system P protein (glycine dehydrogenase) subunit 1: gcvPA (QNH23_05085); glycine cleavage system P protein (glycine dehydrogenase) subunit 2: gcvPB (QNH23_05090); dihydrolipoyl dehydrogenase: lpdA (QNH23_02050), lpdA (QNH23_05270), lpdA (QNH23_08785); glycine cleavage system T protein (aminomethyltransferase): gcvT (QNH23_05080); glycine cleavage system H protein: gcvH (QNH23_01410).
  Formate <=> CO2. Formate + NAD+ <=> H+ + CO2 + NADH (R00519, EC 1.17.1.9). Catalysed by formate dehydrogenase major subunit: fdhF (QNH23_01210).
  Glycolate <=> Glyoxylate. Glycolate + NADP+ <=> Glyoxylate + NADPH + H+ (R00465, EC 1.1.1.79). Catalysed by glyoxylate/hydroxypyruvate/2-ketogluconate reductase: QNH23_11025, QNH23_14030.
  Glycolate => Glyoxylate. Glycolate + Acceptor <=> Glyoxylate + Reduced acceptor (R00476, EC 1.1.99.14). Catalysed by glycolate dehydrogenase FAD-linked subunit: QNH23_00275, QNH23_09065; glycolate dehydrogenase FAD-binding subunit: QNH23_09075; glycolate dehydrogenase iron-sulfur subunit: QNH23_00280, QNH23_09070.
  Glycolate <=> Glyoxylate. Glycolate + NAD+ <=> Glyoxylate + NADH + H+ (R00717, EC 1.1.1.26). Catalysed by glyoxylate reductase: QNH23_02370.
  L-Glutamate => L-Glutamine. ATP + L-Glutamate + Ammonia <=> ADP + Orthophosphate + L-Glutamine (R00253, EC 6.3.1.2). Catalysed by glutamine synthetase: glnA (QNH23_07615), QNH23_18195.
  D-Glycerate => 2-Phospho-D-glycerate. D-Glycerate + ATP <=> 2-Phospho-D-glycerate + ADP (R08572, EC 2.7.1.165). Catalysed by glycerate 2-kinase: QNH23_00330.
  Acetate => Acetyl-CoA. ATP + Acetate + CoA <=> AMP + Diphosphate + Acetyl-CoA (R00235, EC 6.2.1.1). Catalysed by acetyl-CoA synthetase: acsA (QNH23_02430), QNH23_02570, acsA (QNH23_13295).
  4-Hydroxy-2-oxoglutarate <=> Pyruvate + Glyoxylate (R00470, EC 4.1.3.42). Catalysed by 2-dehydro-3-deoxyphosphogluconate aldolase / (4S)-4-hydroxy-2-oxoglutarate aldolase: QNH23_14060.
  N-Formylderivatives => Formate. Formamide + H2O <=> Formate + Ammonia (R00524, EC 3.5.1.49). Catalysed by formamidase: QNH23_13795.
  N-Formylderivatives => Formate. 10-Formyltetrahydrofolate + H2O <=> Formate + Tetrahydrofolate (R00944, EC 3.5.1.10). Catalysed by formyltetrahydrofolate deformylase: purU (QNH23_02055).
  N-Formylderivatives => Formate. L-Formylkynurenine + H2O <=> Formate + L-Kynurenine (R01959, EC 3.5.1.9). Catalysed by arylformamidase: kynB (QNH23_00025).
  meso-Tartaric acid <=> 2-Hydroxy-3-oxosuccinate. meso-Tartaric acid + NAD+ <=> 2-Hydroxy-3-oxosuccinate + NADH + H+ (R02545, EC 1.1.1.93). Catalysed by tartrate dehydrogenase/decarboxylase / D-malate dehydrogenase: QNH23_07170, QNH23_09155.
  (R,R)-Tartaric acid <=> 2-Hydroxy-3-oxosuccinate. (R,R)-Tartaric acid + NAD+ <=> 2-Hydroxy-3-oxosuccinate + NADH + H+ (R06180, EC 1.1.1.93). Catalysed by tartrate dehydrogenase/decarboxylase / D-malate dehydrogenase: QNH23_07170, QNH23_09155.

The pathway described above: Glyoxylate and dicarboxylate metabolism - Siminovitchia fortis
KEGG pathway sfor00630
Class: Metabolism > Carbohydrate metabolism

## Modules complete in this genome
  Glyoxylate cycle (M00012)
  Glycine cleavage system (M00621)
